A KEGG organism pathway
Organism: Levilactobacillus zymae (Prokaryotes > Bacteria > Bacilli > Levilactobacillus)
The steps and any description are KEGG's general ones. This genome's genes are matched to them by orthology.

Genes
- LZ3411_0912: Aspartate racemase [K01779; EC 5.1.1.13]

Name of this pathway: Nonribosomal peptide structures - Levilactobacillus zymae
KEGG pathway lzy01054
Class: Metabolism > Metabolism of terpenoids and polyketides
